Fatty acid beta-oxidation in Mycobacterium florentinum

Class: Lipid metabolism. Proteins placed by automatic annotation (unreviewed entries).

Member: enoyl-CoA hydratase (EC 4.2.1.17). Genes: AWC05_04960 (A0A1X1TTP7)
  a (3S)-3-hydroxyacyl-CoA = a (2E)-enoyl-CoA + H2O [RHEA:16105]
  a 4-saturated-(3S)-3-hydroxyacyl-CoA = a (3E)-enoyl-CoA + H2O [RHEA:20724]
Member: 3-hydroxyacyl-CoA dehydrogenase (EC 1.1.1.35). Genes: AWC05_28170 (A0A1X1U447)
  a (3S)-3-hydroxyacyl-CoA + NAD(+) = a 3-oxoacyl-CoA + NADH + H(+) [RHEA:22432]
Other members. Genes: AWC05_20340 (A0A1X1U8W6)
